One subsystem of AGORA2 Ruminococcus lactaris ATCC 29176, a genome-scale metabolic model of Ruminococcus lactaris ATCC 29176, version 2.01: 3 reactions and 2 genes.

- 4-Aminobutanal + H2O + NAD+ -> 4-Aminobutanoate + 2 H+ + NADH in the cytosol. Aminobutyraldehyde Dehydrogenase (EC 1.2.1.-, 1.2.1.19, 1.2.1.3), encoded by 471875.6.peg.1194. Rhea 19108; KEGG R02549; MetaNetX MNXR95191.
- 4-Aminobutanal + H2O + NADP+ <-> 4-Aminobutanoate + 2 H+ + NADPH in the cytosol. 4-Aminobutyraldehyde:nad[c]+ oxidoreductase (EC 1.2.1.3), encoded by 471875.6.peg.1194. MetaNetX MNXR14923.
- L-aspartate + H+ -> beta-alanine + CO2 in the cytosol. Aspartate 1-Decarboxylase (EC 4.1.1.11, 4.1.1.15), encoded by 471875.6.2070.peg. Rhea 19500; KEGG R00489; MetaNetX MNXR96077.

Genes: 471875.6.peg.1194, 471875.6.2070.peg

Subsystem: Beta-alanine metabolism